Nucleotide excision repair - Vogesella sp. XCS3
KEGG pathway vox03420
Organism: Vogesella sp. XCS3 (Prokaryotes > Bacteria > Betaproteobacteria > Vogesella)
Genes are placed on KEGG's reference pathway by orthology. The organism may not use every step.
Only part of this genome's gene assignments is listed here.
Class: Genetic Information Processing > Replication and repair

Nucleotide excision repair (NER) is a mechanism to recognize and repair bulky DNA damage caused by compounds, environmental carcinogens, and exposure to UV-light. In humans hereditary defects in the NER pathway are linked to at least three diseases: xeroderma pigmentosum (XP), Cockayne syndrome (CS), and trichothiodystrophy (TTD). The repair of damaged DNA involves at least 30 polypeptides within two different sub-pathways of NER known as transcription-coupled repair (TCR-NER) and global genome repair (GGR-NER). TCR refers to the expedited repair of lesions located in the actively transcribed strand of genes by RNA polymerase II (RNAP II). In GGR-NER the first step of damage recognition involves XPC-hHR23B complex together with XPE complex (in prokaryotes, uvrAB complex). The following steps of GGR-NER and TCR-NER are similar.

Genes
ligA (LCH97_10050): DNA ligase (NAD+) [K01972; EC 6.5.1.2]
polA (LCH97_14705): DNA polymerase I [K02335; EC 2.7.7.7]
uvrA (LCH97_00485): excinuclease ABC subunit A [K03701]
uvrB (LCH97_00740): excinuclease ABC subunit B [K03702]
uvrC (LCH97_06635): excinuclease ABC subunit C [K03703]
mfd (LCH97_00220): transcription-repair coupling factor (superfamily II helicase) [K03723; EC 5.6.2.4]
